# Protein modification > phosphorylation > protein kinase (NAK)

Organism: Phyllostachys edulis
Source: MapMan bin assignment (PLAZA 5.0)

Genes assigned to this bin (12):
PH02Gene09883, PH02Gene26307, PH02Gene50603, PH02Gene37486, PH02Gene28496, PH02Gene21803, PH02Gene45787, PH02Gene32274, PH02Gene04732, PH02Gene39159, PH02Gene18550, PH02Gene36528

Identifier: 18.4.13
Parent bin: Protein modification > phosphorylation
